Glutathione biosynthesis in Parvibaculum sedimenti

Class: Sulfur metabolism. Proteins placed by automatic annotation (unreviewed entries).

Sub-pathway: glutathione from L-cysteine and L-glutamate
Step 2 of 2: glutathione synthase (EC 6.3.2.3). Genes: gshB (F2P47_00080, A0A6N6VP07)
  gamma-L-glutamyl-L-cysteine + glycine + ATP = glutathione + ADP + phosphate + H(+) [RHEA:13557]
